# RNA biosynthesis > RNA polymerase II-dependent transcription > transcription initiation > TFIIh basal transcription factor complex > CAK kinase module > scaffolding component TFB3

Organism: Avicennia marina
Source: MapMan bin assignment (PLAZA 5.0)

Genes assigned to this bin (1):
- MSTRG.25456

Identifier: 15.3.3.5.2.3
Parent bin: RNA biosynthesis > RNA polymerase II-dependent transcription > transcription initiation > TFIIh basal transcription factor complex > CAK kinase module
